# Butanoate metabolism - Amycolatopsis mongoliensis
KEGG pathway amog00650
Organism: Amycolatopsis mongoliensis (Prokaryotes > Bacteria > Actinomycetota > Amycolatopsis)
Derived from the reference map by orthology, which does not show that the pathway is active here.
Class: Metabolism > Carbohydrate metabolism

GABA (gamma-Aminobutyrate) shunt (module M00027, complete in this genome)
1. L-Glutamate => 4-Aminobutanoate. L-Glutamate <=> 4-Aminobutanoate + CO2 (R00261, EC 4.1.1.15). Catalysed by glutamate decarboxylase: QRX60_14195.
2. 4-Aminobutanoate <=> Succinate semialdehyde. 4-Aminobutanoate + 2-Oxoglutarate <=> Succinate semialdehyde + L-Glutamate (R01648, EC 2.6.1.19). Catalysed by 4-aminobutyrate aminotransferase: QRX60_10460, QRX60_20155; 4-aminobutyrate aminotransferase / (S)-3-amino-2-methylpropionate transaminase / 5-aminovalerate transaminase: gabT (QRX60_05325).
3. Succinate semialdehyde => Succinate. Succinate semialdehyde + NAD+ + H2O <=> Succinate + NADH + H+ (R00713, EC 1.2.1.16). Catalysed by succinate-semialdehyde dehydrogenase / glutarate-semialdehyde dehydrogenase: QRX60_20160, QRX60_26100, QRX60_42385, QRX60_46335. Alternatively: Succinate semialdehyde + NADP+ + H2O <=> Succinate + NADPH + H+ (R00714, EC 1.2.1.16, 1.2.1.79). Catalysed by succinate-semialdehyde dehydrogenase / glutarate-semialdehyde dehydrogenase: QRX60_20160, QRX60_26100, QRX60_42385, QRX60_46335.

Ketone body biosynthesis, acetyl-CoA => acetoacetate/3-hydroxybutyrate/acetone (module M00088, partly present)
1. Acetyl-CoA <=> Acetoacetyl-CoA. 2 Acetyl-CoA <=> CoA + Acetoacetyl-CoA (R00238, EC 2.3.1.9). Catalysed by acetyl-CoA C-acetyltransferase: QRX60_02930, QRX60_12230, QRX60_18820, QRX60_20050, QRX60_24275, QRX60_26540, QRX60_30415.
2. Acetoacetyl-CoA + Acetyl-CoA => (S)-3-Hydroxy-3-methylglutaryl-CoA. Reaction R01978. No gene is listed for this step.
3. (S)-3-Hydroxy-3-methylglutaryl-CoA => Acetoacetate + Acetyl-CoA. (S)-3-Hydroxy-3-methylglutaryl-CoA <=> Acetyl-CoA + Acetoacetate (R01360, EC 4.1.3.4). Catalysed by hydroxymethylglutaryl-CoA lyase: QRX60_06425, QRX60_32415, QRX60_45615.
4. Acetoacetate <=> (R)-3-Hydroxybutanoate. (R)-3-Hydroxybutanoate + NAD+ <=> Acetoacetate + NADH + H+ (R01361, EC 1.1.1.30). Catalysed by 3-hydroxybutyrate dehydrogenase: QRX60_46565.
5. From the product of step 3: Acetoacetate => Acetone. Acetoacetate <=> Acetone + CO2 (R01366, EC 4.1.1.4). Catalysed by acetoacetate decarboxylase: QRX60_48725.

Further reactions
- Acetoacetate <=> Acetoacetyl-CoA. Succinyl-CoA + Acetoacetate <=> Succinate + Acetoacetyl-CoA (R00410, EC 2.8.3.5). Catalysed by 3-oxoacid CoA-transferase subunit A: QRX60_33290; 3-oxoacid CoA-transferase subunit B: QRX60_30420, QRX60_33285.
- Acetoacetate => Acetoacetyl-CoA. ATP + Acetoacetate + CoA <=> AMP + Diphosphate + Acetoacetyl-CoA (R01357, EC 6.2.1.16). Catalysed by acetoacetyl-CoA synthetase: QRX60_09955, QRX60_32470.
- Propan-2-ol <=> Acetone. Propan-2-ol + NAD+ <=> Acetone + NADH + H+ (R10703, EC 1.1.1.-). Catalysed by alcohol dehydrogenase: QRX60_41200; NAD+-dependent secondary alcohol dehydrogenase Adh1: QRX60_35795.
- Succinate <=> Fumarate. Quinone + Succinate <=> Hydroquinone + Fumarate (R02164, EC 1.3.5.1). Catalysed by succinate dehydrogenase flavoprotein subunit: sdhA (QRX60_07065), QRX60_25470, QRX60_42350; succinate dehydrogenase iron-sulfur subunit: QRX60_07070, QRX60_25475, QRX60_42345; succinate dehydrogenase cytochrome b subunit: sdhC (QRX60_07055), QRX60_42355; succinate dehydrogenase membrane anchor subunit: QRX60_07060.
- (R)-Malate <=> Pyruvate. (R)-Malate + NAD+ <=> Pyruvate + CO2 + NADH + H+ (R00215, EC 1.1.1.83). Catalysed by tartrate dehydrogenase/decarboxylase / D-malate dehydrogenase: QRX60_20165.
- Pyruvate => Acetyl-CoA. Acetyl-CoA + Formate <=> CoA + Pyruvate (R00212, EC 2.3.1.54). Catalysed by formate C-acetyltransferase: pflB (QRX60_43020).
- Pyruvate => (S)-2-Acetolactate. (S)-2-Acetolactate + CO2 <=> 2 Pyruvate (R00226, EC 2.2.1.6). Catalysed by acetolactate synthase I/II/III large subunit: QRX60_02245, QRX60_09500, QRX60_20120, QRX60_20260, QRX60_26900, QRX60_44955, QRX60_47850; acetolactate synthase I/III small subunit: ilvN (QRX60_02240).
- (R)-Acetoin <=> (R,R)-Butane-2,3-diol. (R,R)-Butane-2,3-diol + NAD+ <=> (R)-Acetoin + NADH + H+ (R02946, EC 1.1.1.4). Catalysed by (R,R)-butanediol dehydrogenase / meso-butanediol dehydrogenase / diacetyl reductase: QRX60_28405.
- Diacetyl => (R)-Acetoin. (R)-Acetoin + NAD+ <=> Diacetyl + NADH + H+ (R02855, EC 1.1.1.303). Catalysed by (R,R)-butanediol dehydrogenase / meso-butanediol dehydrogenase / diacetyl reductase: QRX60_28405.
- Diacetyl => (S)-Acetoin. Diacetyl + NADH + H+ <=> (S)-Acetoin + NAD+ (R09078, EC 1.1.1.304). Catalysed by meso-butanediol dehydrogenase / (S,S)-butanediol dehydrogenase / diacetyl reductase: QRX60_44165.
- (S)-Acetoin <=> (S,S)-Butane-2,3-diol. (S,S)-Butane-2,3-diol + NAD+ <=> (S)-Acetoin + NADH + H+ (R03707, EC 1.1.1.76). Catalysed by meso-butanediol dehydrogenase / (S,S)-butanediol dehydrogenase / diacetyl reductase: QRX60_44165.
- Pyruvate => Acetyl-CoA. 2 Reduced ferredoxin + Acetyl-CoA + CO2 + 2 H+ <=> 2 Oxidized ferredoxin + Pyruvate + CoA (R01196, EC 1.2.7.1, 1.2.7.11). Catalysed by pyruvate ferredoxin oxidoreductase alpha subunit: QRX60_41515; pyruvate ferredoxin oxidoreductase beta subunit: QRX60_41510; pyruvate ferredoxin oxidoreductase gamma subunit: QRX60_41520; 2-oxoglutarate/2-oxoacid ferredoxin oxidoreductase subunit alpha: QRX60_08535; 2-oxoglutarate/2-oxoacid ferredoxin oxidoreductase subunit beta: QRX60_08540.
- Butanal => Butanoyl-CoA. Butanal + CoA + NAD+ <=> Butanoyl-CoA + NADH + H+ (R01172, EC 1.2.1.10). Catalysed by acetaldehyde dehydrogenase: QRX60_29035, QRX60_35160.
- Crotonoyl-CoA <=> (S)-3-Hydroxybutanoyl-CoA. (S)-3-Hydroxybutanoyl-CoA <=> Crotonoyl-CoA + H2O (R03026, EC 4.2.1.17). Catalysed by enoyl-CoA hydratase: QRX60_02770, QRX60_08530, QRX60_28420, QRX60_45365; 3-hydroxyacyl-CoA dehydrogenase / enoyl-CoA hydratase / 3-hydroxybutyryl-CoA epimerase: QRX60_20055.
- (S)-3-Hydroxybutanoyl-CoA <=> Acetoacetyl-CoA. (S)-3-Hydroxybutanoyl-CoA + NAD+ <=> Acetoacetyl-CoA + NADH + H+ (R01975, EC 1.1.1.35). Catalysed by 3-hydroxyacyl-CoA dehydrogenase / enoyl-CoA hydratase / 3-hydroxybutyryl-CoA epimerase: QRX60_20055.
- (S)-3-Hydroxybutanoyl-CoA <=> Acetoacetyl-CoA. (S)-3-Hydroxybutanoyl-CoA + NADP+ <=> Acetoacetyl-CoA + NADPH + H+ (R01976, EC 1.1.1.157). Catalysed by 3-hydroxybutyryl-CoA dehydrogenase: QRX60_13385, QRX60_13865, QRX60_20750.
- (S)-3-Hydroxybutanoyl-CoA <=> (R)-3-Hydroxybutanoyl-CoA (R03276, EC 5.1.2.3). Catalysed by 3-hydroxyacyl-CoA dehydrogenase / enoyl-CoA hydratase / 3-hydroxybutyryl-CoA epimerase: QRX60_20055.
- Crotonoyl-CoA => Butanoyl-CoA. Butanoyl-CoA + NADP+ <=> Crotonoyl-CoA + NADPH + H+ (R09738, EC 1.3.1.86). Catalysed by crotonyl-CoA reductase: ccrA (QRX60_02950).
- (R)-3-Hydroxybutanoyl-CoA <=> Poly-beta-hydroxybutyrate. n (R)-3-Hydroxybutanoyl-CoA <=> Poly-beta-hydroxybutyrate + n CoA (R04254, EC 2.3.1.304). Catalysed by poly[(R)-3-hydroxyalkanoate] polymerase subunit PhaC: QRX60_19890.
- Maleic acid <=> Fumarate (R01087, EC 5.2.1.1). Catalysed by maleate isomerase: QRX60_20185, QRX60_29265.
- 2-Hydroxyglutarate <=> 2-Hydroxyglutaryl-CoA. Acetyl-CoA + 2-Hydroxyglutarate <=> Acetate + 2-Hydroxyglutaryl-CoA (R04000, EC 2.8.3.12). Catalysed by glutaconate CoA-transferase, subunit A: QRX60_01420; glutaconate CoA-transferase, subunit B: QRX60_01415.
- meso-2,3-Butanediol <=> (S)-Acetoin. meso-2,3-Butanediol + NAD+ <=> (S)-Acetoin + NADH + H+ (R10504, EC 1.1.1.-). Catalysed by (R,R)-butanediol dehydrogenase / meso-butanediol dehydrogenase / diacetyl reductase: QRX60_28405.
- meso-2,3-Butanediol <=> (R)-Acetoin. meso-2,3-Butanediol + NAD+ <=> (R)-Acetoin + NADH + H+ (R10505, EC 1.1.1.-). Catalysed by meso-butanediol dehydrogenase / (S,S)-butanediol dehydrogenase / diacetyl reductase: QRX60_44165.
- Propane => Propan-2-ol. Propane + NADH + H+ + Oxygen <=> Propan-2-ol + NAD+ + H2O (R10702, EC 1.14.13.227). Catalysed by propane 2-monooxygenase large subunit: QRX60_35765; propane 2-monooxygenase small subunit: QRX60_35775; propane monooxygenase reductase component: QRX60_35770; propane monooxygenase coupling protein: QRX60_35780.

Modules complete in this genome
- GABA (gamma-Aminobutyrate) shunt (M00027)
